Organism: Arenimonas terrae. Proteins placed by automatic annotation (unreviewed entries).

Sub-pathway: chorismate from D-erythrose 4-phosphate and phosphoenolpyruvate
Step 2 of 7: 3-dehydroquinate synthase (EC 4.2.3.4). Genes: aroB (E1B00_06285, A0A5C4RW09)
  7-phospho-2-dehydro-3-deoxy-D-arabino-heptonate = 3-dehydroquinate + phosphate [RHEA:21968]
Step 3 of 7: 3-dehydroquinate dehydratase (EC 4.2.1.10). Genes: aroQ (E1B00_14210, A0A5C4RP23)
  3-dehydroquinate = 3-dehydroshikimate + H2O [RHEA:21096]
Step 4 of 7: shikimate dehydrogenase (NADP(+)) (EC 1.1.1.25). Genes: aroE (E1B00_12335, A0A5C4RPW5)
  shikimate + NADP(+) = 3-dehydroshikimate + NADPH + H(+) [RHEA:17737]
Step 5 of 7: shikimate kinase (EC 2.7.1.71). Genes: aroK (E1B00_06280, A0A5C4RWT9)
  shikimate + ATP = 3-phosphoshikimate + ADP + H(+) [RHEA:13121]
Step 6 of 7: 3-phosphoshikimate 1-carboxyvinyltransferase (EC 2.5.1.19). Genes: aroA (E1B00_02205, A0A5C4RTW6)
  3-phosphoshikimate + phosphoenolpyruvate = 5-O-(1-carboxyvinyl)-3-phosphoshikimate + phosphate [RHEA:21256]
Step 7 of 7: chorismate synthase (EC 4.2.3.5). Genes: aroC (E1B00_00820, A0A5C4RUN7)
  5-O-(1-carboxyvinyl)-3-phosphoshikimate = chorismate + phosphate [RHEA:21020]

Pathway: chorismate biosynthesis (metabolic intermediate biosynthesis) in Arenimonas terrae.
